L-proline biosynthesis in Mucilaginibacter celer

Class: Amino-acid biosynthesis. Proteins placed by automatic annotation (unreviewed entries).

Sub-pathway: L-glutamate 5-semialdehyde from L-glutamate
Step 1 of 2: glutamate 5-kinase (EC 2.7.2.11). Genes: proB (HYN43_005855, A0A494VKB8)
  L-glutamate + ATP = L-glutamyl 5-phosphate + ADP [RHEA:14877]
Step 2 of 2: glutamate-5-semialdehyde dehydrogenase (EC 1.2.1.41). Genes: proA (HYN43_005850, A0A494VTZ0)
  L-glutamate 5-semialdehyde + phosphate + NADP(+) = L-glutamyl 5-phosphate + NADPH + H(+) [RHEA:19541]

Sub-pathway: L-proline from L-glutamate 5-semialdehyde
Step 1 of 1: pyrroline-5-carboxylate reductase (EC 1.5.1.2). Genes: proC (HYN43_011625, A0A494VL21)
  L-proline + NADP(+) = (S)-1-pyrroline-5-carboxylate + NADPH + 2 H(+) [RHEA:14109]
  L-proline + NAD(+) = (S)-1-pyrroline-5-carboxylate + NADH + 2 H(+) [RHEA:14105]
